# Valine, leucine and isoleucine degradation - Streptomyces huangiella
KEGG pathway shug00280
Organism: Streptomyces huangiella (Prokaryotes > Bacteria > Actinomycetota > Streptomyces)
Projected from a reference pathway through KEGG orthologs, so not all of it need apply to this organism.
Only part of this genome's gene assignments is listed here.
Class: Metabolism > Amino acid metabolism

Reactions:
* 4-Methyl-2-oxopentanoate + Thiamin diphosphate => 3-Methyl-1-hydroxybutyl-ThPP. 4-Methyl-2-oxopentanoate + Thiamin diphosphate <=> 3-Methyl-1-hydroxybutyl-ThPP + CO2 (R07601, EC 1.2.4.4). Catalysed by 2-oxoisovalerate dehydrogenase E1 component subunit alpha: pdhA (ABVG11_18400), pdhA (ABVG11_18465).
* 3-Methyl-1-hydroxybutyl-ThPP + Enzyme N6-(lipoyl)lysine <=> [Dihydrolipoyllysine-residue (2-methylpropanoyl)transferase] S-(3-methylbutanoyl)dihydrolipoyllysine + Thiamin diphosphate (R07602, EC 1.2.4.4). Catalysed by 2-oxoisovalerate dehydrogenase E1 component subunit alpha: pdhA.
* 3-Methylcrotonyl-CoA => 3-Methylglutaconyl-CoA. ATP + 3-Methylcrotonyl-CoA + HCO3- <=> ADP + Orthophosphate + 3-Methylglutaconyl-CoA (R04138, EC 6.4.1.4). Catalysed by 3-methylcrotonyl-CoA carboxylase beta subunit: ABVG11_24440.
* (R)-Methylmalonyl-CoA <=> Succinyl-CoA (R00833, EC 5.4.99.2). Catalysed by methylmalonyl-CoA mutase: scpA (ABVG11_04345), mutA (ABVG11_04350).
* 3-Methyl-2-oxobutanoic acid + Thiamin diphosphate => 2-Methyl-1-hydroxypropyl-ThPP. 3-Methyl-2-oxobutanoic acid + Thiamin diphosphate <=> 2-Methyl-1-hydroxypropyl-ThPP + CO2 (R07599, EC 1.2.4.4). Catalysed by 2-oxoisovalerate dehydrogenase E1 component subunit alpha: pdhA.
* 2-Methyl-1-hydroxypropyl-ThPP + Enzyme N6-(lipoyl)lysine <=> [Dihydrolipoyllysine-residue (2-methylpropanoyl)transferase] S-(2-methylpropanoyl)dihydrolipoyllysine + Thiamin diphosphate (R07600, EC 1.2.4.4). Catalysed by 2-oxoisovalerate dehydrogenase E1 component subunit alpha: pdhA.
* (S)-3-Methyl-2-oxopentanoic acid + Thiamin diphosphate => 2-Methyl-1-hydroxybutyl-ThPP. (S)-3-Methyl-2-oxopentanoic acid + Thiamin diphosphate <=> 2-Methyl-1-hydroxybutyl-ThPP + CO2 (R07603, EC 1.2.4.4). Catalysed by 2-oxoisovalerate dehydrogenase E1 component subunit alpha: pdhA.
* Enzyme N6-(lipoyl)lysine + 2-Methyl-1-hydroxybutyl-ThPP => [Dihydrolipoyllysine-residue (2-methylpropanoyl)transferase] S-(2-methylbutanoyl)dihydrolipoyllysine + Thiamin diphosphate. 2-Methyl-1-hydroxybutyl-ThPP + Enzyme N6-(lipoyl)lysine <=> [Dihydrolipoyllysine-residue (2-methylpropanoyl)transferase] S-(2-methylbutanoyl)dihydrolipoyllysine + Thiamin diphosphate (R07604, EC 1.2.4.4). Catalysed by 2-oxoisovalerate dehydrogenase E1 component subunit alpha: pdhA.
* 2-Methylbut-2-enoyl-CoA => (2S,3S)-3-Hydroxy-2-methylbutanoyl-CoA. (2S,3S)-3-Hydroxy-2-methylbutanoyl-CoA <=> 2-Methylbut-2-enoyl-CoA + H2O (R04204, EC 4.2.1.17). Catalysed by enoyl-CoA hydratase: ABVG11_12050.
* 2-Methylacetoacetyl-CoA => Propanoyl-CoA + Acetyl-CoA. Propanoyl-CoA + Acetyl-CoA <=> CoA + 2-Methylacetoacetyl-CoA (R00927, EC 2.3.1.16). Catalysed by acetyl-CoA acyltransferase: ABVG11_04060, ABVG11_26320.
* Acetyl-CoA <=> Acetoacetyl-CoA. 2 Acetyl-CoA <=> CoA + Acetoacetyl-CoA (R00238, EC 2.3.1.16). Catalysed by acetyl-CoA acyltransferase: ABVG11_04060, ABVG11_26320.
* 2-Methylprop-2-enoyl-CoA => (S)-3-Hydroxyisobutyryl-CoA. 2-Methylprop-2-enoyl-CoA + H2O <=> (S)-3-Hydroxyisobutyryl-CoA (R04224, EC 4.2.1.17). Catalysed by enoyl-CoA hydratase: ABVG11_12050.
* 3-Methylcrotonyl-CoA <=> 3-Hydroxyisovaleryl-CoA. 3-Hydroxyisovaleryl-CoA <=> 3-Methylcrotonyl-CoA + H2O (R04137, EC 4.2.1.17). Catalysed by enoyl-CoA hydratase: ABVG11_12050.
* L-3-Aminoisobutanoate <=> (S)-Methylmalonate semialdehyde. L-3-Aminoisobutanoate + 2-Oxoglutarate <=> (S)-Methylmalonate semialdehyde + L-Glutamate (R04188, EC 2.6.1.22). Catalysed by 4-aminobutyrate aminotransferase / (S)-3-amino-2-methylpropionate transaminase / 5-aminovalerate transaminase: gabT (ABVG11_11115).
